Membrane bioenergetics in Pseudorhizobium pelagicum R1 200B4
Subsystem of EMBL GEMs Pseudorhizobium pelagicum R1 200B4, a genome-scale metabolic model of Pseudorhizobium pelagicum R1 200B4. It holds 3 reactions and 1 gene.
The model file names no subsystems; reactions are grouped by the subsystem or pathway that their identifiers have in BiGG, VMH, KEGG or MetaCyc, so a group may be only a fragment of its pathway.

reaction | equation | compartment | EC | gene rule | PMID
FMN reductase  NADPH dependent | FMN + H+ + NADPH -> NADP+ + Flavin mononucleotide reduced | cytosol | - | - | -
Menauinol oxidase  72 protons | 4 H+ [cytosol] + 0.5 O2 [cytosol] + Menaquinol 7 [cytosol] -> H2O [cytosol] + 4 H+ [extracellular space] + Menaquinone 7 [cytosol] | several | - | - | -
NADH dehydrogenase  Menaquinone 7  no proton | H+ + NADH + Menaquinone 7 -> NAD+ + Menaquinol 7 | cytosol | - | WP_051776550.1 | -